Organism: Arachis duranensis. Proteins placed by automatic annotation (unreviewed entries).

Sub-pathway: 4-methyl-5-(2-phosphoethyl)-thiazole from 5-(2-hydroxyethyl)-4-methylthiazole
Step 1 of 1: hydroxyethylthiazole kinase (EC 2.7.1.50). Genes: LOC107474495 (A0A6P5N138)
  5-(2-hydroxyethyl)-4-methylthiazole + ATP = 4-methyl-5-(2-phosphooxyethyl)-thiazole + ADP + H(+) [RHEA:24212]

Sub-pathway: thiamine diphosphate from thiamine
Step 1 of 1: thiamine diphosphokinase (EC 2.7.6.2). Genes: LOC107475931 (A0A6P4CHN6), LOC107492489 (A0A6P4DIS9)
  thiamine + ATP = thiamine diphosphate + AMP + H(+) [RHEA:11576]

Pathway: thiamine diphosphate biosynthesis (cofactor biosynthesis) in Arachis duranensis.
